Organism: Sequoiadendron giganteum
Source: MapMan bin assignment (PLAZA 5.0)

Genes assigned to this bin (1):
- SEGI_36568

MapMan bin: Vesicle trafficking > endocytic trafficking > Retromer-mediated protein recycling > regulatory factor (SNX1)
Identifier: 22.4.2.2
Parent bin: Vesicle trafficking > endocytic trafficking > Retromer-mediated protein recycling
